Organism: Physcomitrium patens
Source: MapMan bin assignment (PLAZA 5.0)

Genes assigned to this bin (2):
- LOC112280371 (putative RNA-binding protein C1827.05c)
- LOC112285346 (putative RNA-binding protein C1827.05c)

MapMan bin: Protein biosynthesis > ribosome biogenesis > large ribosomal subunit (LSU) > LSU processome > pre-60S ribosomal subunit nuclear assembly > assembly factor (NOP15)
Identifier: 17.1.2.2.1.7
Parent bin: Protein biosynthesis > ribosome biogenesis > large ribosomal subunit (LSU) > LSU processome > pre-60S ribosomal subunit nuclear assembly
